L-arginine biosynthesis in Crypturellus undulatus

Class: Amino-acid biosynthesis. Proteins placed by automatic annotation (unreviewed entries).

Sub-pathway: L-arginine from L-ornithine and carbamoyl phosphate
Step 2 of 3: argininosuccinate synthase (EC 6.3.4.5). Genes: Ass1_1 (CRYUND_R14618, A0A7K4LPI3)
  L-citrulline + L-aspartate + ATP = 2-(N(omega)-L-arginino)succinate + AMP + diphosphate + H(+) [RHEA:10932]

Not placed at a step:
Other members. Genes: Ass1_0 (CRYUND_R15527, A0A7K4L1Z6)
